Amino acids and related molecules in Caballeronia sordidicola
Subsystem of EMBL GEMs Caballeronia sordidicola, a genome-scale metabolic model of Caballeronia sordidicola. It holds 8 reactions and 3 genes.
The model file names no subsystems; reactions are grouped by the subsystem or pathway that their identifiers have in BiGG, VMH, KEGG or MetaCyc, so a group may be only a fragment of its pathway.

1. Dihydroxy acid dehydratase  2 3 dihydroxy 3 methylpentanoate (DHAD3)
   (R)-2,3-Dihydroxy-3-methylpentanoate -> H2O + R 2 Oxo 3 methylpentanoate  (cytosol)
   Genes: WP_060857202.1

2. Isoleucine dehydrogenase (ILEDHr), EC 1.4.1.20, 1.4.1.9
   H2O + L-Isoleucine + Nicotinamide adenine dinucleotide <-> H+ + Nicotinamide adenine dinucleotide - reduced + Ammonium + R 2 Oxo 3 methylpentanoate  (cytosol)

3. Histidinol phosphate transaminase (HSTPTr), EC 2.6.1.9
   L-Glutamate + 3-(Imidazol-4-yl)-2-oxopropyl phosphate -> 2-Oxoglutarate + H+ + L-Histidinol phosphate  (cytosol)
   Genes: WP_060856094.1

4. Methylmalonate semialdehyde dehydrogenase  acylating (MMSDHir)
   Coenzyme A + Nicotinamide adenine dinucleotide + S Methylmalonate semialdehyde -> CO2 + Nicotinamide adenine dinucleotide - reduced + Propanoyl-CoA  (cytosol)

5. 5 deoxyribos 5 ylhomocysteinase (RHCYS), EC 4.4.1.21
   H2O + S-Ribosyl-L-homocysteine -> L-Homocysteine + D-Ribose  (cytosol)

6. Sulfinoalanine decarboxylase (SALADC2), EC 4.1.1.15, 4.1.1.29
   L-Cysteate -> CO2 + Taurine  (cytosol)

7. L methionine R oxide reductase  trdrd (METSR_R1)
   Reduced thioredoxin + L methionine R oxide -> H2O + L-Methionine + Oxidized thioredoxin  (cytosol)
   Genes: WP_060857215.1

8. L methionine R oxide  H2O2 (METSR_R2)
   Hydrogen peroxide + L-Methionine -> H2O + L methionine R oxide  (cytosol)
   Genes: WP_060857215.1